2740518.4 (emmamglass/ProbioticsAndWomensHealth): Fructose and mannose metabolism
Organism: Pseudomonas faucium
14 reactions and 20 genes.
The model file names no subsystems; reactions are grouped by the subsystem or pathway that their identifiers have in BiGG, VMH, KEGG or MetaCyc, so a group may be only a fragment of its pathway.
Gene identifiers with a prefix, such as marf:CJ739_2575, appear to be sequence matches in KEGG and can belong to other species.

1. beta-D-Fructan fructohydrolase, EC 3.2.1.80
   Levan + H2O ⇌ D-Fructose  (cytosol)
   Genes: marf:CJ739_2575

2. Protein-N(pai)-phosphohistidine:sugar N(pai)-phosphotransferase, EC 2.7.1.69
   D-Fructose + Protein N-pros-phosphohistidine ⇌ D-fructose-1-phosphate + Protein histidine  (cytosol)
   Genes: ppw:PputW619_4398 or halr:EFA46_011900

3. Fructose-1-Phosphate Kinase, EC 2.7.1.56
   D-fructose-1-phosphate + ATP ⇌ D-fructose-1,6-bisphosphate + ADP + H+  (cytosol)
   Genes: ppg:PputGB1_0828

4. ATP:D-fructose 1-phosphotransferase, EC 2.7.1.3
   ATP + D-Fructose ⇌ D-fructose-1-phosphate + ADP + H+  (cytosol)
   Genes: thig:FE785_07600

5. D-Fructose 1-phosphate D-glyceraldehyde-3-phosphate-lyase, EC 4.1.2.13
   D-fructose-1-phosphate ⇌ Glycerone-phosphate + D-Glyceraldehyde  (cytosol)
   Genes: ppw:PputW619_0506

6. L-Fuculose-1-Phosphate Lactaldehyde-Lyase, EC 4.1.2.17
   L-Fuculose1-phosphate ⇌ L-Lactaldehyde + Glycerone-phosphate  (cytosol)
   Genes: pen:PSEEN2381 or bcai:K788_0000605

7. Protein-N(pai)-phosphohistidine:sugar N(pai)-phosphotransferase, EC 2.7.1.69
   D-Mannitol + Protein N-pros-phosphohistidine ⇌ Protein histidine + 1-O-phosphonato-D-mannitol  (cytosol)
   Genes: dat:HRM2_08670

8. Protein-N(pai)-phosphohistidine:sugar N(pai)-phosphotransferase, EC 2.7.1.69
   beta-D-Mannose + Protein N-pros-phosphohistidine ⇌ D-mannose-6-phosphate + Protein histidine  (cytosol)
   Genes: lzh:D1B17_12095

9. D-Mannose 6-phosphate 1,6-phosphomutase, EC 5.4.2.8
   D-Mannose1-phosphate ⇌ D-mannose-6-phosphate  (cytosol)
   Genes: ppw:PputW619_0183 or salb:XNR_5456

10. D-mannose-6-phosphate aldose-ketose-isomerase, EC 5.3.1.8
   D-mannose-6-phosphate ⇌ 6-O-phosphonato-beta-D-fructofuranose  (cytosol)
   Genes: bxe:Bxe_A3713 or psv:PVLB_07835 or psv:PVLB_04180

11. Mannose-1-Phosphate Guanylyltransferase, EC 2.7.7.13
   GTP + D-Mannose1-phosphate → PPi + GDP-mannose  (cytosol)
   Genes: nde:NIDE3388 or psv:PVLB_07835 or psv:PVLB_04180 or salb:XNR_5456

12. GDP-D-mannose:NAD+ 6-oxidoreductase, EC 1.1.1.132
   GDP-mannose + H2O + 2 NAD ⇌ GDP-D-mannuronate + 2 NADH + 3 H+  (cytosol)
   Genes: psv:PVLB_15470 or ppw:PputW619_0889

13. L-fucose:NAD+ 1-oxidoreductase, EC 1.1.1.122
   L-Fucose + NAD ⇌ L-Fucono-1,5-lactone + NADH + H+  (cytosol)
   Genes: cmiu:B1H56_09470

14. D-Allose-6-Phosphate Aldose-Ketose-Isomerase, EC 5.3.1.-
   D-Allose 6-phosphate ⇌ Allulose 6-phosphate  (cytosol)
   Genes: pcay:FRD00_24375